Organism: Algisphaera agarilytica. Proteins placed by automatic annotation (unreviewed entries).

Sub-pathway: 1-deoxy-D-xylulose 5-phosphate from D-glyceraldehyde 3-phosphate and pyruvate
Step 1 of 1: 1-deoxy-D-xylulose-5-phosphate synthase (EC 2.2.1.7). Genes: dxs (HNQ40_002149, A0A7X0H6U4)
  D-glyceraldehyde 3-phosphate + pyruvate + H(+) = 1-deoxy-D-xylulose 5-phosphate + CO2 [RHEA:12605]

Pathway: 1-deoxy-D-xylulose 5-phosphate biosynthesis (metabolic intermediate biosynthesis) in Algisphaera agarilytica.
